Organism: Herpetosiphon aurantiacus DSM 785. Proteins placed by automatic annotation (unreviewed entries).

Sub-pathway: (S)-malate from isocitrate
Step 2 of 2: malate synthase (EC 2.3.3.9). Genes: Haur_1016 (A9AZB8)
  glyoxylate + acetyl-CoA + H2O = (S)-malate + CoA + H(+) [RHEA:18181]

Pathway: glyoxylate cycle (carbohydrate metabolism) in Herpetosiphon aurantiacus DSM 785.
